# Solute transport > carrier-mediated transport > APC superfamily > AAAP family > amino acid transporter (AAP)

Organism: Lupinus albus
Source: MapMan bin assignment (PLAZA 5.0)

Genes assigned to this bin (21):
Lalb_Chr02g0144881, Lalb_Chr04g0247421, Lalb_Chr04g0247661, Lalb_Chr04g0253531, Lalb_Chr07g0184241, Lalb_Chr08g0238131, Lalb_Chr08g0241181, Lalb_Chr08g0242811, Lalb_Chr08g0242911, Lalb_Chr08g0242921, Lalb_Chr10g0107561, Lalb_Chr11g0066141, Lalb_Chr12g0203001, Lalb_Chr13g0296711, Lalb_Chr14g0362541, Lalb_Chr15g0082491, Lalb_Chr17g0349051, Lalb_Chr18g0050411, Lalb_Chr23g0269721, Lalb_Chr23g0269811, Lalb_Chr23g0271141

Identifier: 24.2.3.4.1
Parent bin: Solute transport > carrier-mediated transport > APC superfamily > AAAP family
